Organism: Microthlaspi erraticum. Proteins placed by automatic annotation (unreviewed entries).

Member: protochlorophyllide reductase (EC 1.3.1.33). Genes: MERR_LOCUS12494 (A0A6D2I9E1), MERR_LOCUS22417 (A0A6D2J5H2)
  chlorophyllide a + NADP(+) = protochlorophyllide a + NADPH + H(+) [RHEA:11132]
Member: magnesium chelatase (EC 6.6.1.1). Genes: MERR_LOCUS29962 (A0A6D2JP23), MERR_LOCUS40561 (A0A6D2KJE9)
  protoporphyrin IX + Mg(2+) + ATP + H2O = Mg-protoporphyrin IX + ADP + phosphate + 3 H(+) [RHEA:13961]
Member: glutamate-1-semialdehyde 2,1-aminomutase (EC 5.4.3.8). Genes: MERR_LOCUS7622 (A0A6D2HXB7), MERR_LOCUS22160 (A0A6D2J594)
  (S)-4-amino-5-oxopentanoate = 5-aminolevulinate [RHEA:14265]
Member: isopentenyl-diphosphate Delta-isomerase (EC 5.3.3.2). Genes: MERR_LOCUS25774 (A0A6D2JMW8), MERR_LOCUS29676 (A0A6D2K1A8)
  isopentenyl diphosphate = dimethylallyl diphosphate [RHEA:23284]
Member: magnesium-protoporphyrin IX monomethyl ester (oxidative) cyclase (EC 1.14.13.81). Genes: MERR_LOCUS47771 (A0A6D2KUG6)
  Mg-protoporphyrin IX 13-monomethyl ester + 3 NADPH + 3 O2 + 2 H(+) = 3,8-divinyl protochlorophyllide a + 3 NADP(+) + 5 H2O [RHEA:33235]
Member: 3,8-divinyl protochlorophyllide a 8-vinyl-reductase (NADPH) (EC 1.3.1.75). Genes: MERR_LOCUS49135 (A0A6D2LB03)
  protochlorophyllide a + NADP(+) = 3,8-divinyl protochlorophyllide a + NADPH + H(+) [RHEA:48884]

Pathway: chlorophyll biosynthesis (porphyrin-containing compound metabolism) in Microthlaspi erraticum.
